Tetrahydrofolate biosynthesis in Polymorphospora rubra

Class: Cofactor biosynthesis. Proteins placed by automatic annotation (unreviewed entries).

Sub-pathway: 2-amino-4-hydroxy-6-hydroxymethyl-7,8-dihydropteridine diphosphate from 7,8-dihydroneopterin triphosphate
Step 3 of 4: dihydroneopterin aldolase (EC 4.1.2.25). Genes: folB (Prubr_29940, A0A810N2K2)
  7,8-dihydroneopterin = 6-hydroxymethyl-7,8-dihydropterin + glycolaldehyde [RHEA:10540]
Step 4 of 4: 2-amino-4-hydroxy-6-hydroxymethyldihydropteridine diphosphokinase (EC 2.7.6.3). Genes: folK (Prubr_29950, A0A810MZV9)
  6-hydroxymethyl-7,8-dihydropterin + ATP = (7,8-dihydropterin-6-yl)methyl diphosphate + AMP + H(+) [RHEA:11412]

Sub-pathway: 7,8-dihydrofolate from 2-amino-4-hydroxy-6-hydroxymethyl-7,8-dihydropteridine diphosphate and 4-aminobenzoate
Step 1 of 2: dihydropteroate synthase (EC 2.5.1.15). Genes: folP (Prubr_29930, A0A810MY05)
  (7,8-dihydropterin-6-yl)methyl diphosphate + 4-aminobenzoate = 7,8-dihydropteroate + diphosphate [RHEA:19949]

Not placed at a step:
Other members. Genes: Prubr_32090 (A0A810N3A7)
